Other glycan degradation - Streptomyces phaeolivaceus
KEGG pathway sphv00511
Organism: Streptomyces phaeolivaceus (Prokaryotes > Bacteria > Actinomycetota > Streptomyces)
Projected from a reference pathway through KEGG orthologs, so not all of it need apply to this organism.
Class: Metabolism > Glycan biosynthesis and metabolism

[Genes]
* F9278_11675: exo-alpha-sialidase [K01186; EC 3.2.1.18]
* F9278_13735: exo-alpha-sialidase [K01186; EC 3.2.1.18]
* F9278_39830: laminin G [K01186; EC 3.2.1.18]
* F9278_03105: DUF4982 domain-containing protein [K01190; EC 3.2.1.23]
* F9278_24965: DUF4981 domain-containing protein [K01190; EC 3.2.1.23]
* F9278_38490: DUF4981 domain-containing protein [K01190; EC 3.2.1.23]
* F9278_40265: DUF4981 domain-containing protein [K01190; EC 3.2.1.23]
* F9278_43315: DUF4982 domain-containing protein [K01190; EC 3.2.1.23]
* F9278_16770: family 20 glycosylhydrolase [K12373; EC 3.2.1.52]
* F9278_17725: beta-N-acetylhexosaminidase [K12373; EC 3.2.1.52]
* F9278_31525: family 20 glycosylhydrolase [K12373; EC 3.2.1.52]
* F9278_40305: alpha-mannosidase [K01191; EC 3.2.1.24]
* F9278_37620: glycoside hydrolase family 2 protein [K01192; EC 3.2.1.25]
* F9278_03085: alpha-L-fucosidase [K01206; EC 3.2.1.51]
* F9278_44025: alpha-L-fucosidase [K01206; EC 3.2.1.51]
* F9278_42870: Tat pathway signal sequence domain protein [K15923; EC 3.2.1.51]
* F9278_45305: glycosyl hydrolase [K15923; EC 3.2.1.51]
